Tetrahydrofolate biosynthesis in Alicyclobacillus tolerans

Class: Cofactor biosynthesis. Proteins placed by automatic annotation (unreviewed entries).

Sub-pathway: 2-amino-4-hydroxy-6-hydroxymethyl-7,8-dihydropteridine diphosphate from 7,8-dihydroneopterin triphosphate
Step 3 of 4: dihydroneopterin aldolase (EC 4.1.2.25). Genes: SAMN05443507_10269 (A0A1M6L116)
  7,8-dihydroneopterin = 6-hydroxymethyl-7,8-dihydropterin + glycolaldehyde [RHEA:10540]
Step 4 of 4: 2-amino-4-hydroxy-6-hydroxymethyldihydropteridine diphosphokinase (EC 2.7.6.3). Genes: SAMN05443507_1085 (A0A1M6PE42)
  6-hydroxymethyl-7,8-dihydropterin + ATP = (7,8-dihydropterin-6-yl)methyl diphosphate + AMP + H(+) [RHEA:11412]

Sub-pathway: 7,8-dihydrofolate from 2-amino-4-hydroxy-6-hydroxymethyl-7,8-dihydropteridine diphosphate and 4-aminobenzoate
Step 1 of 2: dihydropteroate synthase (EC 2.5.1.15). Genes: SAMN05443507_1086 (A0A1M6PEB2)
  (7,8-dihydropterin-6-yl)methyl diphosphate + 4-aminobenzoate = 7,8-dihydropteroate + diphosphate [RHEA:19949]
